A KEGG organism pathway
Organism: Candidatus Cytomitobacter primus (Prokaryotes > Bacteria > Alphaproteobacteria > Cytomitobacter)
Genes are placed on KEGG's reference pathway by orthology. The organism may not use every step.

[Reaction sequence 1]
(1) UMP <=> UDP. ATP + UMP <=> ADP + UDP (R00158, EC 2.7.4.22). Catalysed by uridylate kinase: FZC34_01855.
(2) UDP <=> UTP. ATP + UDP <=> ADP + UTP (R00156, EC 2.7.4.6). Catalysed by nucleoside-diphosphate kinase: FZC34_01980.
(3) UTP => CTP. ATP + UTP + Ammonia <=> ADP + Orthophosphate + CTP (R00571, EC 6.3.4.2). Catalysed by CTP synthase: FZC34_02650. Alternatively: ATP + UTP + L-Glutamine + H2O <=> ADP + Orthophosphate + CTP + L-Glutamate (R00573, EC 6.3.4.2). Catalysed by CTP synthase: FZC34_02650.
(4) CTP <=> CDP. ATP + CDP <=> ADP + CTP (R00570, EC 2.7.4.6). Catalysed by nucleoside-diphosphate kinase: FZC34_01980.

[Reaction sequence 2]
(1) UDP => dUDP. dUDP + Thioredoxin disulfide + H2O <=> Thioredoxin + UDP (R02018, EC 1.17.4.1). Catalysed by ribonucleoside-diphosphate reductase alpha chain: FZC34_00895.
(2) dUDP <=> dUTP. ATP + dUDP <=> ADP + dUTP (R02331, EC 2.7.4.6). Catalysed by nucleoside-diphosphate kinase: FZC34_01980.
(3) dUTP => dUMP. dUTP + H2O <=> dUMP + Diphosphate (R02100, EC 3.6.1.23). Catalysed by dUTP diphosphatase: FZC34_01460.
(4) dUMP => dTMP. 5,10-Methylenetetrahydrofolate + dUMP + NADPH + H+ <=> Tetrahydrofolate + dTMP + NADP+ (R06613, EC 2.1.1.148). Catalysed by thymidylate synthase (FAD): FZC34_00215.
(5) dTMP => dTDP. ATP + dTMP <=> ADP + dTDP (R02094, EC 2.7.4.9). Catalysed by dTMP kinase: tmk (FZC34_00365).
(6) dTDP <=> dTTP. ATP + dTDP <=> ADP + dTTP (R02093, EC 2.7.4.6). Catalysed by nucleoside-diphosphate kinase: FZC34_01980.

[Reaction sequence 3]
(1) ADP => dADP. dADP + Thioredoxin disulfide + H2O <=> Thioredoxin + ADP (R02017, EC 1.17.4.1). Catalysed by ribonucleoside-diphosphate reductase alpha chain: FZC34_00895.
(2) dADP => dATP. ATP + dADP <=> ADP + dATP (R01137, EC 2.7.4.6). Catalysed by nucleoside-diphosphate kinase: FZC34_01980.
(3) New starting compound: GDP => dGDP. dGDP + Thioredoxin disulfide + H2O <=> GDP + Thioredoxin (R02019, EC 1.17.4.1). Catalysed by ribonucleoside-diphosphate reductase alpha chain: FZC34_00895.
(4) dGDP => dGTP. ATP + dGDP <=> ADP + dGTP (R01857, EC 2.7.4.6). Catalysed by nucleoside-diphosphate kinase: FZC34_01980.
(5) New starting compound: CDP => dCDP. dCDP + Thioredoxin disulfide + H2O <=> Thioredoxin + CDP (R02024, EC 1.17.4.1). Catalysed by ribonucleoside-diphosphate reductase alpha chain: FZC34_00895.
(6) dCDP <=> dCTP. ATP + dCDP <=> ADP + dCTP (R02326, EC 2.7.4.6). Catalysed by nucleoside-diphosphate kinase: FZC34_01980.
(7) New starting compound: UDP => dUDP. Reaction R02018 (FZC34_00895), as in step 1 of reaction sequence 2.
(8) dUDP <=> dUTP. Reaction R02331 (FZC34_01980), as in step 2 of reaction sequence 2.

[Further reactions]
- dUMP => dUDP. ATP + dUMP <=> ADP + dUDP (R02098, EC 2.7.4.9). Catalysed by dTMP kinase: tmk.
- 2'-Deoxy-5-hydroxymethylcytidine-5'-diphosphate => 2'-Deoxy-5-hydroxymethylcytidine-5'-triphosphate. 2'-Deoxy-5-hydroxymethylcytidine-5'-diphosphate + ATP <=> 2'-Deoxy-5-hydroxymethylcytidine-5'-triphosphate + ADP (R00139, EC 2.7.4.6). Catalysed by nucleoside-diphosphate kinase: FZC34_01980.
- dCTP => dUTP. dCTP + H2O <=> dUTP + Ammonia (R02325, EC 3.5.4.13). Catalysed by dCTP deaminase: FZC34_00380.

This pathway is Pyrimidine metabolism - Candidatus Cytomitobacter primus.
KEGG pathway cpri00240
Class: Metabolism > Nucleotide metabolism

[Modules complete in this genome]
- Pyrimidine ribonucleotide biosynthesis, UMP => UDP/UTP,CDP/CTP (M00052)
